D-Amino acid metabolism - Thiocystis violascens
KEGG pathway tvi00470
Organism: Thiocystis violascens (Prokaryotes > Bacteria > other Gammaproteobacteria > Thiocystis)
Projected from a reference pathway through KEGG orthologs, so not all of it need apply to this organism.
Class: Metabolism > Metabolism of other amino acids

[Reactions]
- L-Alanine <=> D-Alanine (R00401, EC 5.1.1.1). Catalysed by alanine racemase: Thivi_3766.
- D-Alanine => D-Alanyl-D-alanine. ATP + 2 D-Alanine <=> ADP + Orthophosphate + D-Alanyl-D-alanine (R01150, EC 6.3.2.4). Catalysed by D-alanine-D-alanine ligase: Thivi_2316.
- L-Aspartate <=> D-Aspartate (R00491, EC 5.1.1.13). Catalysed by aspartate racemase: Thivi_4097.
- D-Glutamine => D-Glutamate. D-Glutamine + H2O <=> D-Glutamate + Ammonia (R01579, EC 3.5.1.2). Catalysed by glutaminase: Thivi_1403.
- D-Glutamate => UDP-N-acetylmuramoyl-L-alanyl-D-glutamate. ATP + UDP-N-acetylmuramoyl-L-alanine + D-Glutamate <=> ADP + Orthophosphate + UDP-N-acetylmuramoyl-L-alanyl-D-glutamate (R02783, EC 6.3.2.9). Catalysed by UDP-N-acetylmuramoylalanine--D-glutamate ligase: Thivi_2321.
- L-Glutamate <=> D-Glutamate (R00260, EC 5.1.1.3). Catalysed by glutamate racemase: Thivi_3789.
- LL-2,6-Diaminoheptanedioate <=> meso-2,6-Diaminoheptanedioate (R02735, EC 5.1.1.7). Catalysed by diaminopimelate epimerase: Thivi_2388.
- meso-2,6-Diaminoheptanedioate => L-Lysine. meso-2,6-Diaminoheptanedioate <=> L-Lysine + CO2 (R00451, EC 4.1.1.20). Catalysed by diaminopimelate decarboxylase: Thivi_2386.
